MRPL57
Organism: Homo sapiens
Evidence: text mining, prediction, high-throughput screens or automatic expansion of pathway diagrams; not curated as such by hand
Identifier: Q9BQC6
Protein name: Large ribosomal subunit protein mL63

Text-mined or predicted regulation:
1. E2F4 (Transcription factor E2F4) regulates transcription of MRPL57 [ARACNe-GTEx, HTRIdb, PAZAR, DoRothEA confidence D; PMID 17531812]
2. Transcription factors without a cited paper, each regulates transcription of MRPL57: BRCA1, ZBTB33 [ENCODE-proximal]; CTCF, ETS1, FOXA1, RUNX1, STAT1, TAL1, TFAP2C [PAZAR, DoRothEA confidence D]

Intercellular roles and location: intracellular